A KEGG organism pathway
Organism: Dolichospermum heterosporum (Prokaryotes > Bacteria > Cyanobacteriota > Dolichospermum)
The steps and any description are KEGG's general ones. This genome's genes are matched to them by orthology.
Only part of this genome's gene assignments is listed here.

Reactions
* 1-Hydroxymethylnaphthalene => 1-Naphthaldehyde. 1-Hydroxymethylnaphthalene + NAD+ <=> 1-Naphthaldehyde + NADH + H+ (R06917, EC 1.1.1.1). Catalysed by S-(hydroxymethyl)glutathione dehydrogenase / alcohol dehydrogenase: NG743_15870.
* (2-Naphthyl)methanol => 2-Naphthaldehyde. (2-Naphthyl)methanol + NAD+ <=> 2-Naphthaldehyde + NADH + H+ (R06927, EC 1.1.1.1). Catalysed by S-(hydroxymethyl)glutathione dehydrogenase / alcohol dehydrogenase: NG743_15870.

Name of this pathway: Naphthalene degradation - Dolichospermum heterosporum
KEGG pathway dht00626
Class: Metabolism > Xenobiotics biodegradation and metabolism
